# Exopolysaccharide biosynthesis - Neopusillimonas aestuarii
KEGG pathway pud00543
Organism: Neopusillimonas aestuarii (Prokaryotes > Bacteria > Betaproteobacteria > Neopusillimonas)
The steps and any description are KEGG's general ones. This genome's genes are matched to them by orthology.
Only part of this genome's gene assignments is listed here.
Class: Metabolism > Glycan biosynthesis and metabolism

Genes
* G9Q38_14155: serine acetyltransferase [K00640; EC 2.3.1.30]
* pgaC (G9Q38_00325): poly-beta-1,6-N-acetyl-D-glucosamine synthase [K11936; EC 2.4.1.-]
* pgaC (G9Q38_10420): poly-beta-1,6-N-acetyl-D-glucosamine synthase [K11936; EC 2.4.1.-]
* pgaD (G9Q38_00330): biofilm PGA synthesis protein PgaD [K11937]
* pgaD (G9Q38_10415): biofilm PGA synthesis protein PgaD [K11937]
